8128 (GEMsforTrophicLevels): Phenylalanine, tyrosine and tryptophan biosynthesis
Organism: Oreochromis niloticus
158 reactions and 213 genes.

- CoA + H+ + N-arachidonoylglycine <-> arachidonyl-CoA + glycine in the mitochondria. HMR_3743 (EC 2.3.1.13), encoded by LOC100710560 or LOC109194376 or LOC106097937. PMID 10903396, 10079066.
- O2 + phenylalanine + tetrahydrobiopterin -> dihydrobiopterin + H2O + tyrosine in the cytosol. HMR_3940 (EC 1.14.16.1), encoded by pah. PMID 3298976, 4074362.
- O2 + tetrahydrobiopterin + tyrosine -> dihydrobiopterin + H2O + L-dopa in the cytosol. L-Tyrosine, Tetrahydrobiopterin:Oxygen Oxidoreductase (3-Hydroxylating) (EC 1.14.16.2), encoded by th.
- L-dopa + SAM -> 3-O-methyldopa + H+ + SAH in the cytosol. HMR_6730 (EC 2.1.1.6), encoded by LOC100712087 or tomt or LOC100711558 or lrrc51. PMID 12075857.
- H+ + L-dopa -> CO2 + dopamine in the cytosol. HMR_6731 (EC 4.1.1.28), encoded by ddc.
- H2O + salsolinol <-> acetaldehyde + dopamine in the cytosol. HMR_6734, no gene assigned. PMID 8891913, 10556560.
- 3-methoxytyramine + acetaldehyde <-> H2O + N-methylsalsolinol in the cytosol. HMR_6765, no gene assigned. PMID 8891913, 10556560.
- H2O + salsolinol-1-carboxylate <-> dopamine + pyruvate in the cytosol. HMR_6738, no gene assigned. PMID 10556560, 8891914.
- ascorbate + dopamine + O2 -> dehydroascorbic acid + H2O + noradrenaline in the cytosol. HMR_6741 (EC 1.14.17.1), encoded by dbh.
- 4,6,7-trihydroxy-1,2,3,4-tetrahydroisoquinoline + H2O <-> formaldehyde + noradrenaline in the cytosol. HMR_6742, no gene assigned. PMID 8891913.
- 1,2,3,4-tetrahydro-beta-carboline + H2O <-> formaldehyde + tryptamine in the cytosol. HMR_6712, no gene assigned. PMID 8891913.
- H+ + H2O + N-methyl-4,6,7-trihydroxy-1,2,3,4-tetrahydroisoquinoline <-> adrenaline + formaldehyde in the cytosol. HMR_6744, no gene assigned. PMID 8891913.
- adrenaline + H2O + O2 -> 3,4-dihydroxymandelaldehyde + H2O2 + methylamine in the cytosol. HMR_6745 (EC 1.4.3.4), encoded by si:ch211-127i16.2 or ENSONIG00000016280.
- 3,4-dihydroxymandelaldehyde + H2O + NAD+ -> 3,4-dihydroxymandelate + 2 H+ + NADH in the cytosol. HMR_6753 (EC 1.2.1.5), encoded by aldh3b1 or aldh3a2b or LOC100693723 or aldh3b4 or aldh9a1b. PMID 10424772, 11958479, 3466164.
- 3,4-dihydroxymandelate + SAM <-> H+ + SAH + vanillylmandelate in the cytosol. Catechol O-Methyltransferase (EC 2.1.1.6), encoded by LOC100712087 or tomt or LOC100711558 or lrrc51.
- 3,4-dihydroxymandelaldehyde + H2O + NADP+ -> 3,4-dihydroxymandelate + 2 H+ + NADPH in the cytosol. HMR_6754 (EC 1.2.1.5), encoded by aldh3b1 or aldh3a2b or LOC100693723 or aldh3b4 or aldh9a1b. PMID 11790142, 12604221.
- 3,4-dihydroxymandelaldehyde + H+ + NADH <-> 3,4-dihydroxyphenylethyleneglycol + NAD+ in the cytosol. HMR_6756 (EC 1.1.1.1), encoded by adhfe1 or LOC100706008 or ENSONIG00000019487.
- 3,4-dihydroxyphenylethyleneglycol + SAM -> 3-methoxy-4-hydroxyphenylethyleneglycol + H+ + SAH in the cytosol. HMR_6757 (EC 2.1.1.6), encoded by LOC100712087 or tomt or LOC100711558 or lrrc51.
- adrenaline + SAM -> H+ + L-metanephrine + SAH in the cytosol. HMR_6746 (EC 2.1.1.6), encoded by LOC100712087 or tomt or LOC100711558 or lrrc51.
- H2O + L-metanephrine + O2 -> 3-methoxy-4-hydroxyphenylglycolaldehyde + H2O2 + methylamine in the cytosol. L-Metanephrine:Oxygen Oxidoreductase (Deaminating) (Flavin-Containing) (EC 1.4.3.4), encoded by si:ch211-127i16.2 or ENSONIG00000016280.
- 3-methoxy-4-hydroxyphenylglycolaldehyde + H2O + NAD+ -> 2 H+ + NADH + vanillylmandelate in the cytosol. HMR_6748 (EC 1.2.1.5), encoded by aldh3b1 or aldh3a2b or LOC100693723 or aldh3b4 or aldh9a1b. PMID 17379813, 18621017.
- 3-methoxy-4-hydroxyphenylglycolaldehyde + H2O + NADP+ -> 2 H+ + NADPH + vanillylmandelate in the cytosol. HMR_6749 (EC 1.2.1.5), encoded by aldh3b1 or aldh3a2b or LOC100693723 or aldh3b4 or aldh9a1b. PMID 17379813, 18621017.
- adrenaline + O2 -> adrenochrome + H+ + 2 H2O in the cytosol. HMR_6818, no gene assigned.
- adrenochrome-O-semiquinone + H+ + NADP+ <-> adrenochrome + NADPH in the cytosol. HMR_6819 (EC 1.6.5.5), encoded by cryz. PMID 9164836.
- 5-S-glutathionyl-adrenochrome hydroquinone <-> adrenochrome + GSH in the cytosol. HMR_6820 (EC 2.5.1.18), encoded by ENSONIG00000000390 or gstt2 or LOC100689761 or LOC100700109 or ENSONIG00000008424 or mgst2 or LOC100709083 or LOC100699992 or ENSONIG00000017770 or mgst3a or gstz1 or ENSONIG00000029640 or LOC100534425 or ENSONIG00000040342 or ENSONIG00000041178. PMID 9164836, 9038184.
- 3-hydroxykynurenine-O-beta-D-glucoside + GSH <-> glutathionyl-3-hydroxykynurenine glucoside + H2O in the cytosol. HMR_6723 (EC 2.5.1.18), encoded by ENSONIG00000000390 or gstt2 or LOC100689761 or LOC100700109 or ENSONIG00000008424 or mgst2 or LOC100709083 or LOC100699992 or ENSONIG00000017770 or mgst3a or gstz1 or ENSONIG00000029640 or LOC100534425 or ENSONIG00000040342 or ENSONIG00000041178. PMID 10409626.
- 5-S-glutathionyl-dopamine <-> dopamine-O-quinone + GSH in the cytosol. HMR_6811 (EC 2.5.1.18), encoded by ENSONIG00000000390 or gstt2 or LOC100689761 or LOC100700109 or ENSONIG00000008424 or mgst2 or LOC100709083 or LOC100699992 or ENSONIG00000017770 or mgst3a or gstz1 or ENSONIG00000029640 or LOC100534425 or ENSONIG00000040342 or ENSONIG00000041178. PMID 9164836, 10903891.
- dopamine-O-quinone + H2O2 -> dopaminochrome + H+ + 2 H2O in the cytosol. HMR_6813 (EC 1.11.1.7, 1.11.1.8, 1.11.2.2), encoded by mpx or LOC100701938 or epx or tpo or LOC100706151.
- aminochrome-O-semiquinone + NADP+ <-> dopaminochrome + NADPH in the cytosol. HMR_6814 (EC 1.6.5.5), encoded by cryz.
- 5-S-glutathionyl-aminochrome reduced <-> dopaminochrome + GSH in the cytosol. HMR_6815 (EC 2.5.1.18), encoded by ENSONIG00000000390 or gstt2 or LOC100689761 or LOC100700109 or ENSONIG00000008424 or mgst2 or LOC100709083 or LOC100699992 or ENSONIG00000017770 or mgst3a or gstz1 or ENSONIG00000029640 or LOC100534425 or ENSONIG00000040342 or ENSONIG00000041178. PMID 9503014, 8307579, 9480897, 2034681, 2345169, 8276420, 8473333, 1885604, 7587384, 8617495, 7789971, 9396740, 9417084, 8703034, 9278457, 10783391, 12618591, 12042665, 12720545, 14742434.
- dopaminochrome + H+ + NADPH <-> leukoaminochrome + NADP+ in the cytosol. HMR_6817 (EC 1.6.5.5), encoded by cryz. PMID 9164836.
- 5-S-glutathionyl-noradrenochrome hydroquinone <-> GSH + noradrenochrome in the cytosol. HMR_6824 (EC 2.5.1.18), encoded by ENSONIG00000000390 or gstt2 or LOC100689761 or LOC100700109 or ENSONIG00000008424 or mgst2 or LOC100709083 or LOC100699992 or ENSONIG00000017770 or mgst3a or gstz1 or ENSONIG00000029640 or LOC100534425 or ENSONIG00000040342 or ENSONIG00000041178. PMID 9038184, 9164836.
- 5-S-glutathionyl-L-dopa <-> GSH + L-dopaquinone in the cytosol. HMR_6883 (EC 2.5.1.18), encoded by ENSONIG00000000390 or gstt2 or LOC100689761 or LOC100700109 or ENSONIG00000008424 or mgst2 or LOC100709083 or LOC100699992 or ENSONIG00000017770 or mgst3a or gstz1 or ENSONIG00000029640 or LOC100534425 or ENSONIG00000040342 or ENSONIG00000041178. PMID 10903891.
- 5-S-glutathionyl-dopachrome hydroquinone <-> GSH + L-dopachrome in the cytosol. HMR_6886 (EC 2.5.1.18), encoded by ENSONIG00000000390 or gstt2 or LOC100689761 or LOC100700109 or ENSONIG00000008424 or mgst2 or LOC100709083 or LOC100699992 or ENSONIG00000017770 or mgst3a or gstz1 or ENSONIG00000029640 or LOC100534425 or ENSONIG00000040342 or ENSONIG00000041178. PMID 10903891.
- 2-carboxy-2,3-dihydro-5,6-dihydroxyindole + L-dopaquinone <-> L-dopa + L-dopachrome in the cytosol. HMR 6876, no gene assigned. PMID 11744399.
- 5-(S-L-cysteinyl)-dopaquinone + L-dopa <-> 5-S-cysteinyldopa + L-dopaquinone in the cytosol. HMR_6878, no gene assigned. PMID 10903891.
- 5-S-cysteinyldopa <-> cysteine + L-dopaquinone in the cytosol. HMR_6877, no gene assigned. PMID 8931873, 8819121.
- 2-carboxy-2,3-dihydro-5,6-dihydroxyindole + H+ <-> L-dopaquinone in the cytosol. HMR_6875, no gene assigned. PMID 11744399.
- 1,4-benzothiazine-O-quinonimine + 5-S-cysteinyldopa <-> 3,4-dihydro-1,4-benzothiazine-3-carboxylate + 5-(S-L-cysteinyl)-dopaquinone in the cytosol. HMR_6880, no gene assigned. PMID 10490271, 10806337.
- 3,4-dihydro-1,4-benzothiazine-3-carboxylate -> benzothiazine + CO2 + H+ in the cytosol. HMR_6881, no gene assigned. PMID 10806337, 10490271.
- 3,5-dihydroxy-3,4-dihydro-1,4-benzothiazine <-> benzothiazine + H2O in the cytosol. HMR_6882, no gene assigned. PMID 10806337, 10490271.
- 1,4-benzothiazine-O-quinonimine + H+ + H2O <-> 5-(S-L-cysteinyl)-dopaquinone in the cytosol. HMR_6879, no gene assigned. PMID 10490271, 10806337.
- L-dopachrome + NADPH <-> dopachrome-O-semiquinone + H+ + NADP+ in the cytosol. HMR_6885 (EC 1.6.5.5), encoded by cryz. PMID 12582999, 10903891.
- H+ + NADP+ + noradrenochrome-O-semiquinone <-> NADPH + noradrenochrome in the cytosol. HMR_6823 (EC 1.6.5.5), encoded by cryz. PMID 9164836.
- 6,7-dihydroxy-1,2,3,4-tetrahydroisoquinoline + H2O <-> dopamine + formaldehyde in the cytosol. HMR_6807, no gene assigned. PMID 8891913.
- dopamine + H2O + O2 -> 3,4-dihydroxyphenylacetaldehyde + H+ + H2O2 + NH3 in the cytosol. HMR_6758 (EC 1.4.3.4, 1.4.3.6, 1.4.3.21, 1.4.3.22), encoded by aoc1 or aoc2 or si:ch211-127i16.2 or ENSONIG00000016280.
- 3,4-dihydroxyphenylacetaldehyde + dopamine <-> H2O + norlaudanosoline in the cytosol. HMR_6759 (EC 4.2.1.78), no gene assigned. PMID 8891913, 10556560.
- 3,4-dihydroxyphenylacetaldehyde + H2O + NAD+ -> 3,4-dihydroxyphenylacetate + 2 H+ + NADH in the cytosol. HMR_6760 (EC 1.2.1.5), encoded by aldh3b1 or aldh3a2b or LOC100693723 or aldh3b4 or aldh9a1b.
- 3,4-dihydroxyphenylacetate + SAM -> H+ + homovanillate + SAH in the cytosol. HMR_6762 (EC 2.1.1.6), encoded by LOC100712087 or tomt or LOC100711558 or lrrc51.
- 3,4-dihydroxyphenylacetaldehyde + H2O + NADP+ -> 3,4-dihydroxyphenylacetate + 2 H+ + NADPH in the cytosol. HMR_6761 (EC 1.2.1.5), encoded by aldh3b1 or aldh3a2b or LOC100693723 or aldh3b4 or aldh9a1b.
- dopamine + SAM -> 3-methoxytyramine + H+ + SAH in the cytosol. HMR_6763 (EC 2.1.1.6), encoded by LOC100712087 or tomt or LOC100711558 or lrrc51.
- 3-methoxytyramine + H2O + O2 -> 3-methoxy-4-hydroxyphenylacetaldehyde + H+ + H2O2 + NH3 in the cytosol. HMR_6764 (EC 1.4.3.4), encoded by si:ch211-127i16.2 or ENSONIG00000016280.
- 3-methoxy-4-hydroxyphenylacetaldehyde + H2O + NAD+ -> 2 H+ + homovanillate + NADH in the cytosol. HMR_6766 (EC 1.2.1.5), encoded by aldh3b1 or aldh3a2b or LOC100693723 or aldh3b4 or aldh9a1b. PMID 17379813, 18621017.
- 3-methoxy-4-hydroxyphenylacetaldehyde + H2O + NADP+ -> 2 H+ + homovanillate + NADPH in the cytosol. HMR_6767 (EC 1.2.1.5), encoded by aldh3b1 or aldh3a2b or LOC100693723 or aldh3b4 or aldh9a1b. PMID 1898068.
- dopamine + H2O2 -> dopamine-O-quinone + 2 H2O in the cytosol. HMR_6808 (EC 1.11.1.7), encoded by mpx or pxdn or LOC100701938 or epx or LOC100706151. PMID 9164836.
- H2O + O2 + tryptamine -> H+ + H2O2 + indole-3-acetaldehyde + NH3 in the cytosol. HMR_6713 (EC 1.4.3.4, 1.4.3.22), encoded by aoc1 or si:ch211-127i16.2 or ENSONIG00000016280.
- H2O + indole-3-acetaldehyde + NAD+ -> 2 H+ + indoleacetate + NADH in the cytosol. HMR_6714 (EC 1.2.1.3), encoded by LOC100707184 or aldh3a2b or LOC100693723 or LOC102078289 or aldh9a1b or ENSONIG00000019226 or aldh7a1.
- indoleacetate + SAM -> methyl-indole-3-acetate + SAH in the cytosol. HMR_6715 (EC 2.1.1.6), encoded by LOC100712087 or tomt or LOC100711558 or lrrc51. PMID 8527006.
- noradrenaline + SAM -> adrenaline + H+ + SAH in the cytosol. HMR_6743 (EC 2.1.1.28), encoded by pnmt.
- noradrenaline + SAM -> H+ + normetanephrine + SAH in the cytosol. HMR_6750 (EC 2.1.1.6), encoded by LOC100712087 or tomt or LOC100711558 or lrrc51.
- H2O + normetanephrine + O2 -> 3-methoxy-4-hydroxyphenylglycolaldehyde + H+ + H2O2 + NH3 in the cytosol. HMR_6751 (EC 1.4.3.4), encoded by si:ch211-127i16.2 or ENSONIG00000016280.
- H2O + noradrenaline + O2 -> 3,4-dihydroxymandelaldehyde + H+ + H2O2 + NH3 in the cytosol. HMR_6752 (EC 1.4.3.4), encoded by si:ch211-127i16.2 or ENSONIG00000016280.
- noradrenaline -> 5 H+ + noradrenochrome in the cytosol. HMR_6822, no gene assigned.
- 2 H+ + O2 + tyrosine -> H2O + L-dopa in the cytosol. L-Tyrosine:Oxygen Oxidoreductase (EC 1.14.18.1), encoded by LOC100700374 or tyr.
- AKG + tyrosine -> 4-hydroxyphenylpyruvate + glutamate in the cytosol. HMR_6768 (EC 2.6.1.1, 2.6.1.5, 2.6.1.57), encoded by LOC100691210 or ENSONIG00000005716 or tat or got1. PMID 15865, 3207426, 4396841, 7719646, 7999802.
- 4-hydroxyphenylpyruvate -> 2-hydroxy-3-(4-hydroxyphenyl)propenoate in the cytosol. HMR_6771 (EC 5.3.2.1), encoded by mif.
- 4-hydroxyphenylpyruvate + O2 -> CO2 + homogentisate in the cytosol. HMR_6772 (EC 1.13.11.27), encoded by hpdb. PMID 2014797, 3037254, 4627454.
- homogentisate + O2 -> 4-maleylacetoacetate + H+ in the cytosol. HMR_6774 (EC 1.13.11.5), encoded by hgd. PMID 7705358, 9244427.
- 4-maleylacetoacetate -> fumarylacetoacetate in the cytosol. HMR_6776 (EC 5.2.1.2), encoded by gstz1.
- fumarylacetoacetate + H2O -> acetoacetate + fumarate + H+ in the cytosol. HMR_6778 (EC 3.7.1.2), encoded by fah. PMID 8364576.
- 4-hydroxyphenylpyruvate + H+ + NADH -> 4-hydroxyphenyllactate + NAD+ in the cytosol. (R)-4-Hydroxyphenyllactate Dehydrogenase (EC 1.1.1.222, 1.1.1.237), no gene assigned.
- 4-hydroxyphenyllactate -> 4-coumarate + H2O in the cytosol. HMR_6783, no gene assigned.
- 4-coumarate + ATP + CoA -> 4-coumaroyl-CoA + AMP + PPi in the cytosol. HMR_6784 (EC 6.2.1.12), no gene assigned.
- 4-coumaroyl-CoA + CoA + H2O + NAD+ -> 4-hydroxybenzoyl-CoA + acetyl-CoA + H+ + NADH in the cytosol. HMR 6785, no gene assigned.
- 4-hydroxybenzoyl-CoA + H2O -> 4-hydroxybenzoate + CoA + H+ in the cytosol. 4-Hydroxybenzoyl Coenzyme A Hydrolase (EC 3.1.2.23), no gene assigned.
- 4-hydroxy-2-quinolinecarboxylic acid + glutamate + H2O <-> AKG + kynurenine in the cytosol. HMR_4222 (EC 2.6.1.7), encoded by kyat1 or aadat or LOC100694678. PMID 10756023.
- 3-hydroxy-L-kynurenine + AKG -> 4-(2-amino-3-hydroxyphenyl)-2,4-dioxobutanoate + glutamate in the cytosol. HMR_4244 (EC 2.6.1.7), encoded by kyat1 or aadat or LOC100694678. PMID 1017797.
- 4-(2-amino-3-hydroxyphenyl)-2,4-dioxobutanoate -> H2O + xanthurenate in the cytosol. HMR_4245, no gene assigned. PMID 18124509, 6027578.
- 3-hydroxy-L-kynurenine + AKG <-> glutamate + H2O + xanthurenate in the cytosol. HMR_4246 (EC 2.6.1.7), encoded by kyat1 or aadat or LOC100694678. PMID 10559215, 8908429.
- 3-hydroxykynurenine-O-beta-D-glucoside + AKG <-> glutamate + H2O + xanthurenate-8-O-beta-D-glucoside in the cytosol. HMR_6722 (EC 2.6.1.-), encoded by got1l1. PMID 10409626.
- AKG + phenylalanine <-> glutamate + phenylpyruvate in the cytosol. HMR_6725 (EC 2.6.1.1, 2.6.1.5, 2.6.1.57), encoded by LOC100691210 or ENSONIG00000005716 or tat or got1.
- O2 + phenylpyruvate -> 2-hydroxyphenylacetate + CO2 in the cytosol. HMR_6726 (EC 1.13.11.27), encoded by hpdb.
- phenylpyruvate -> 2-hydroxy-3-phenylpropenoate in the cytosol. HMR_6727 (EC 5.3.2.1), encoded by mif.
- H+ + oxo-xanthurenate <-> xanthurenate in the cytosol. HMR_4248, no gene assigned. PMID 8986443, 8908429.
- 3-hydroxy-L-kynurenine + H2O + NADP+ <-> H+ + kynurenine + NADPH + O2 in the cytosol. HMR_4220 (EC 1.14.13.9), encoded by kmo.
- H2O + kynurenine -> alanine + anthranilate + H+ in the cytosol. HMR_4224 (EC 3.7.1.3), encoded by kynu. PMID 12850267, 2243296, 2732805, 377059, 501446, 6027578, 6466295.
- 2 H+ + kynurenine + UDP-glucuronate -> 3-hydroxykynurenine-O-beta-D-glucoside + UDP in the cytosol. HMR_6720, no gene assigned.
- 3-hydroxykynurenine-O-beta-D-glucoside + NADH -> 4-(2-amino-3-hydroxyphenyl)-4-oxobutanoic acid-O-glucoside + NAD+ + NH3 in the cytosol. HMR_6721 (EC 3.5.4.-), no gene assigned. PMID 10409626.
- H2O + O2 + tyrosine -> 4-hydroxyphenylpyruvate + H+ + H2O2 + NH3 in the cytosol. HMR_6770 (EC 1.4.3.2), encoded by si:ch211-127i16.2 or ENSONIG00000016280. PMID 15865, 3207426, 4396841, 7719646, 7999802.
- H+ + tyrosine -> CO2 + tyramine in the cytosol. HMR_6787 (EC 4.1.1.28), encoded by ddc.
- SAM + tyramine -> H+ + N-methyltyramine + SAH in the cytosol. HMR_6788 (EC 2.1.1.49, 2.1.1.6), encoded by LOC100712087 or tomt or LOC100711558 or lrrc51. PMID 9813302, 10552930.
- N-methyltyramine + SAM -> H+ + hordenine + SAH in the cytosol. HMR_6802 (EC 2.1.1.-), no gene assigned.
- hordenine + O2 -> H2O + N,N-dimethyldopaminequinone in the cytosol. HMR_6803 (EC 1.14.18.1), encoded by LOC100700374 or tyr. PMID 10620346.
- 2 H+ + N,N-dimethylindoliumolate <-> N,N-dimethyldopaminequinone in the cytosol. HMR_6806, no gene assigned. PMID 10620346.
- H2O + O2 + tyramine -> 4-hydroxyphenylacetaldehyde + H+ + H2O2 + NH3 in the cytosol. HMR_6789 (EC 1.4.3.4, 1.4.3.21), encoded by aoc1 or aoc2 or si:ch211-127i16.2 or ENSONIG00000016280.
- 4-hydroxyphenylacetaldehyde + H2O + NAD+ -> 4-hydroxyphenylacetate + 2 H+ + NADH in the cytosol. HMR_6790 (EC 1.2.1.5), encoded by aldh3b1 or aldh3a2b or LOC100693723 or aldh3b4 or aldh9a1b.
- 4-hydroxy-3-nitrophenylacetate + 2 H+ <-> 4-hydroxyphenylacetate + nitrite in the cytosol. HMR_6792, no gene assigned. PMID 9586954.
- 4-hydroxyphenylacetaldehyde + H2O + NADP+ -> 4-hydroxyphenylacetate + 2 H+ + NADPH in the cytosol. HMR_6791 (EC 1.2.1.5), encoded by aldh3b1 or aldh3a2b or LOC100693723 or aldh3b4 or aldh9a1b.
- O2 + tyrosine -> H2O + L-dopaquinone in the cytosol. L-Tyrosine, L-Dopa:Oxygen Oxidoreductase (EC 1.14.18.1), encoded by LOC100700374 or tyr.
- 3-hydroxy-L-kynurenine + H2O -> 3-hydroxyanthranilate + alanine in the cytosol. HMR_4225 (EC 3.7.1.3), encoded by kynu.
- 2 3-hydroxyanthranilate + 4 O2 -> cinnavalininate + 4 H+ + 2 H2O2 + 2 O2- in the cytosol. HMR_4227 (EC 1.11.1.6), encoded by ENSONIG00000012865.
- 2-amino-3-carboxymuconate semialdehyde + H+ -> 2-aminomuconate semialdehyde + CO2 in the cytosol. HMR_4231 (EC 4.1.1.45), encoded by acmsd. PMID 12140278.
- 2-aminomuconate semialdehyde <-> H+ + H2O + picolinic acid in the cytosol. HMR_4232, no gene assigned. PMID 9291104.
- 2-aminomuconate semialdehyde + H2O + NAD+ -> 2-aminomuconate + 2 H+ + NADH in the cytosol. HMR_4233 (EC 1.2.1.32), no gene assigned.
- 2-aminomuconate + H2O + NADPH -> 2-oxoadipate + NADP+ + NH3 in the cytosol. HMR_4235 (EC 1.5.1.-), no gene assigned.
- glutaryl-CoA + H+ + ubiquinone -> CO2 + crotonyl-CoA + ubiquinol in the mitochondria. HMR_4242 (EC 1.3.8.6), encoded by gcdhb or gcdha. PMID 3081514.
- FAD + glutaryl-CoA + H+ -> CO2 + crotonyl-CoA + FADH2 in the mitochondria. HMR_4243 (EC 1.3.8.6), encoded by gcdhb or gcdha.
- 1-(1,2,3,4,5-pentahydroxypent-1-yl)-1,2,3,4-tetrahydro-beta-carboline-3-carboxylate + H2O <-> mannose + tryptophan in the cytosol. HMR_6708, no gene assigned. PMID 10493906.
- O2 + tryptophan -> L-formylkynurenine in the cytosol. HMR_4214 (EC 1.13.11.11, 1.13.11.52), encoded by tdo2a. PMID 10564724, 446865, 7514170.
- H2O + L-formylkynurenine -> formate + H+ + kynurenine in the cytosol. HMR_4216 (EC 3.5.1.49, 3.5.1.9), encoded by afmid.
- H2O + L-formylkynurenine -> alanine + formylanthranilate + H+ in the cytosol. HMR_4218 (EC 3.7.1.3), encoded by kynu. PMID 11354681, 162555, 17334708, 1772066.
- formylanthranilate + H2O -> anthranilate + formate + H+ in the cytosol. HMR_4219 (EC 3.5.1.9), encoded by afmid. PMID 4140137, 4190298.
- H+ + tryptophan -> CO2 + tryptamine in the cytosol. HMR_6707 (EC 4.1.1.28), encoded by ddc.
- beta-carboline + 2 H2O <-> tryptophan in the cytosol. HMR_6709, no gene assigned.
- beta-carboline + SAM -> H+ + harman + SAH in the cytosol. HMR_6710 (EC 2.1.1.-), encoded by (prmt1 and prmt5) or eef1akmt2 or mettl2a or ece2b or ftsj3 or hemk2 or nsun5 or mettl13 or mettl15 or trmt10c or LOC102080134 or ENSONIG00000003135 or bud23 or prmt2 or trmt13 or alkbh8 or cmtr2 or nsun6 or LOC100697218 or carm1 or tgs1 or mettl6 or ndufaf5 or bcdin3d or prmt3 or trmt11 or fbl or tfb1m or mettl16 or LOC100691163 or mettl8 or LOC102081304 or LOC100710444 or mettl23 or tarbp1 or prmt9 or setd6 or prmt8a or coq5 or prmt7 or prmt8b or ehmt1b or emg1 or LOC100708267 or mettl21a or ehmt2 or lcmt2 or mettl21cb or mettl14 or mettl17 or eef1akmt1 or LOC100700628 or rrp8 or smyd2a or tfb2m or LOC100700026 or comtd1a or LOC100703146 or tmt1a.1 or eef1akmt3 or lcmt1 or vcpkmt or mrm1 or mettl18 or mettl5 or ENSONIG00000028691 or trmt10a or mrm2 or tyw3 or LOC100690123 or nsun3 or prmt6 or LOC109194228 or hemk1 or LOC100697483. PMID 1528988.
- 5-hydroxy-N-formylkynurenine + H2O -> 5-hydroxykynurenine + formate + H+ in the cytosol. HMR_6717 (EC 3.5.1.9), encoded by afmid.
- 5-hydroxykynurenine + H+ -> 5-hydroxykynurenamine + CO2 in the cytosol. HMR_6718 (EC 4.1.1.28), encoded by ddc.
- 5-hydroxykynurenamine + O2 -> 4,6-dihydroxyquinoline + H+ + H2O2 + NH3 in the cytosol. HMR_6719 (EC 1.4.3.4), encoded by si:ch211-127i16.2 or ENSONIG00000016280.
- salsolinol + SAM -> H+ + SAH + salsoline in the cytosol. HMR_6735 (EC 2.1.1.6), encoded by LOC100712087 or tomt or LOC100711558 or lrrc51. PMID 8891913, 10556560.
- salsolinol + SAM -> H+ + N-methylsalsolinol + SAH in the cytosol. HMR_6736 (EC 2.1.1.6), encoded by LOC100712087 or tomt or LOC100711558 or lrrc51. PMID 10556560, 8891913.
- salsolinol + SAM -> (R)-1,2-dimethyl-5,6-dihydroxy-tetrahydroisoquinoline + H+ + SAH in the cytosol. HMR_6737 (EC 2.1.1.-), encoded by (prmt1 and prmt5) or eef1akmt2 or mettl2a or ece2b or ftsj3 or hemk2 or nsun5 or mettl13 or mettl15 or trmt10c or LOC102080134 or ENSONIG00000003135 or bud23 or prmt2 or trmt13 or alkbh8 or cmtr2 or nsun6 or LOC100697218 or carm1 or tgs1 or mettl6 or ndufaf5 or bcdin3d or prmt3 or trmt11 or fbl or tfb1m or mettl16 or LOC100691163 or mettl8 or LOC102081304 or LOC100710444 or mettl23 or tarbp1 or prmt9 or setd6 or prmt8a or coq5 or prmt7 or prmt8b or ehmt1b or emg1 or LOC100708267 or mettl21a or ehmt2 or lcmt2 or mettl21cb or mettl14 or mettl17 or eef1akmt1 or LOC100700628 or rrp8 or smyd2a or tfb2m or LOC100700026 or comtd1a or LOC100703146 or tmt1a.1 or eef1akmt3 or lcmt1 or vcpkmt or mrm1 or mettl18 or mettl5 or ENSONIG00000028691 or trmt10a or mrm2 or tyw3 or LOC100690123 or nsun3 or prmt6 or LOC109194228 or hemk1 or LOC100697483. PMID 11008878.
- salsolinol-1-carboxylate + SAM -> H+ + SAH + salsoline-1-carboxylate in the cytosol. HMR_6739 (EC 2.1.1.6), encoded by LOC100712087 or tomt or LOC100711558 or lrrc51. PMID 8891913, 10556560.
- salsolinol-1-carboxylate -> 1,2-dehydrosalsolinol + CO2 + 2 H+ in the cytosol. HMR_6740 (EC 4.1.1.28), encoded by ddc. PMID 10556560, 8891913.
- 3,5,3-triiodo-L-thyronine-beta-D-glucuronoside + H+ + UDP <-> triiodothyronine + UDP-glucuronate in the cytosol. HMR_6798 (EC 2.4.1.17), encoded by LOC100534482 or ENSONIG00000004624 or ENSONIG00000010731 or ENSONIG00000010735 or ENSONIG00000015663 or ENSONIG00000020570 or LOC100707235 or LOC100699344 or ENSONIG00000021087 or LOC109196241 or ENSONIG00000027491 or ENSONIG00000027852 or LOC100708034 or ENSONIG00000029855 or ENSONIG00000030092 or LOC100708305 or ENSONIG00000033191 or LOC102077549 or LOC112841630 or ENSONIG00000034086 or LOC112841656 or LOC109204527 or ENSONIG00000037642 or ENSONIG00000037955 or ENSONIG00000038341 or ENSONIG00000038601 or ENSONIG00000040042 or LOC109204569 or LOC102077353 or ENSONIG00000040648 or ENSONIG00000042403 or LOC106098479. PMID 7263841, 8405382.
- 3,3-diiodo-L-thyronine + iodide + NADP+ <-> NADPH + triiodothyronine in the cytosol. Thyroxine 5'-Deiodinase (EC 1.97.1.10, 1.97.1.11), encoded by ENSONIG00000020507 or dio1.
- 3,5-diiodo-L-thyronine + iodide + NADP+ <-> NADPH + triiodothyronine in the cytosol. HMR_6840 (EC 1.97.1.10), encoded by ENSONIG00000020507 or dio1.
- iodide + NADP+ + triiodothyronine <-> NADPH + thyroxine in the cytosol. L-Thyroxine Iodohydrolase (Reducing) (EC 1.97.1.10), encoded by ENSONIG00000020507 or dio1.
- 3,5,3,5-tetraiodo-L-thyronine-beta-D-glucuronoside + H+ + UDP <-> thyroxine + UDP-glucuronate in the cytosol. HMR_6800 (EC 2.4.1.17), encoded by LOC100534482 or ENSONIG00000004624 or ENSONIG00000010731 or ENSONIG00000010735 or ENSONIG00000015663 or ENSONIG00000020570 or LOC100707235 or LOC100699344 or ENSONIG00000021087 or LOC109196241 or ENSONIG00000027491 or ENSONIG00000027852 or LOC100708034 or ENSONIG00000029855 or ENSONIG00000030092 or LOC100708305 or ENSONIG00000033191 or LOC102077549 or LOC112841630 or ENSONIG00000034086 or LOC112841656 or LOC109204527 or ENSONIG00000037642 or ENSONIG00000037955 or ENSONIG00000038341 or ENSONIG00000038601 or ENSONIG00000040042 or LOC109204569 or LOC102077353 or ENSONIG00000040648 or ENSONIG00000042403 or LOC106098479. PMID 7263841, 8405382.
- 3,3-diiodo-L-thyronine + UDP-glucuronate -> 3,3-diiodo-L-thyronine-beta-D-glucuronoside + H+ + UDP in the cytosol. HMR_6828 (EC 2.4.1.17), encoded by LOC100534482 or ENSONIG00000004624 or ENSONIG00000010731 or ENSONIG00000010735 or ENSONIG00000015663 or ENSONIG00000020570 or LOC100707235 or LOC100699344 or ENSONIG00000021087 or LOC109196241 or ENSONIG00000027491 or ENSONIG00000027852 or LOC100708034 or ENSONIG00000029855 or ENSONIG00000030092 or LOC100708305 or ENSONIG00000033191 or LOC102077549 or LOC112841630 or ENSONIG00000034086 or LOC112841656 or LOC109204527 or ENSONIG00000037642 or ENSONIG00000037955 or ENSONIG00000038341 or ENSONIG00000038601 or ENSONIG00000040042 or LOC109204569 or LOC102077353 or ENSONIG00000040648 or ENSONIG00000042403 or LOC106098479. PMID 7263841.
- 3,3,5-triiodo-L-thyronine-beta-D-glucuronoside + H+ + UDP <-> reverse triiodthyronine + UDP-glucuronate in the cytosol. HMR_6836 (EC 2.4.1.17), encoded by LOC100534482 or ENSONIG00000004624 or ENSONIG00000010731 or ENSONIG00000010735 or ENSONIG00000015663 or ENSONIG00000020570 or LOC100707235 or LOC100699344 or ENSONIG00000021087 or LOC109196241 or ENSONIG00000027491 or ENSONIG00000027852 or LOC100708034 or ENSONIG00000029855 or ENSONIG00000030092 or LOC100708305 or ENSONIG00000033191 or LOC102077549 or LOC112841630 or ENSONIG00000034086 or LOC112841656 or LOC109204527 or ENSONIG00000037642 or ENSONIG00000037955 or ENSONIG00000038341 or ENSONIG00000038601 or ENSONIG00000040042 or LOC109204569 or LOC102077353 or ENSONIG00000040648 or ENSONIG00000042403 or LOC106098479. PMID 1339448, 7263841, 8405382.
- 3,3-diiodo-L-thyronine + iodide + NADP+ <-> NADPH + reverse triiodthyronine in the cytosol. Thyroxine 5'-Deiodinase (EC 1.97.1.10), encoded by ENSONIG00000020507 or dio1.
- PAPS + reverse triiodthyronine -> 3,5,3-triiodothyronine-4-sulfate + H+ + PAP in the cytosol. HMR 6838 (EC 2.8.2.-), encoded by ENSONIG00000007254. PMID 10199779, 9463486, 8767510, 11397879, 12039030.
- 3,5,3-triiodothyronine-4-sulfate + H2O -> H+ + reverse triiodthyronine + sulfate in the cytosol. Steryl-Sulfatase (EC 3.1.6.2), encoded by sts. PMID 3988241, 8767510, 2765556, 7263841, 11861502.
- 3,5-diiodo-L-thyronine-beta-D-glucuronoside + H+ + UDP <-> 3,5-diiodo-L-thyronine + UDP-glucuronate in the cytosol. HMR_6842 (EC 2.4.1.17), encoded by LOC100534482 or ENSONIG00000004624 or ENSONIG00000010731 or ENSONIG00000010735 or ENSONIG00000015663 or ENSONIG00000020570 or LOC100707235 or LOC100699344 or ENSONIG00000021087 or LOC109196241 or ENSONIG00000027491 or ENSONIG00000027852 or LOC100708034 or ENSONIG00000029855 or ENSONIG00000030092 or LOC100708305 or ENSONIG00000033191 or LOC102077549 or LOC112841630 or ENSONIG00000034086 or LOC112841656 or LOC109204527 or ENSONIG00000037642 or ENSONIG00000037955 or ENSONIG00000038341 or ENSONIG00000038601 or ENSONIG00000040042 or LOC109204569 or LOC102077353 or ENSONIG00000040648 or ENSONIG00000042403 or LOC106098479. PMID 3988241, 7263841, 8333863.
- 3,5-diiodo-L-thyronine + PAPS -> 3,5-diiodo-L-thyronine-4-O-sulfate + H+ + PAP in the cytosol. HMR 6844 (EC 2.8.2.-), encoded by ENSONIG00000007254. PMID 10199779, 9463486, 8767510, 11397879, 12039030.
- 3,5-diiodo-L-thyronine-4-O-sulfate + H2O -> 3,5-diiodo-L-thyronine + H+ + sulfate in the cytosol. HMR_6845 (EC 3.1.6.2), encoded by sts. PMID 3988241, 8767510, 2765556, 7263841, 11861502.
- 3,5-diiodo-L-thyronine + NADPH <-> 3-monoiodo-L-thyronine + iodide + NADP+ in the cytosol. HMR_6848 (EC 1.97.1.10), encoded by ENSONIG00000020507 or dio1.
- 3-monoiodo-L-thyronine + PAPS -> 3-monoiodo-L-thyronine-4-O-sulfate + H+ + PAP in the cytosol. HMR 6850 (EC 2.8.2.-), encoded by ENSONIG00000007254. PMID 10199779, 9463486, 8767510, 11397879, 12039030.
- 3-monoiodo-L-thyronine-4-O-sulfate + H2O -> 3-monoiodo-L-thyronine + H+ + sulfate in the cytosol. HMR_6851 (EC 3.1.6.2), encoded by sts. PMID 3988241, 8767510, 2765556, 7263841, 11861502.
- 3,3-diiodo-L-thyronine + UDP-glucuronate -> 3,3-diiodo-L-thyronine-beta-D-glucuronoside + H+ + UDP in the endoplasmic reticulum. HMR_6830 (EC 2.4.1.17), encoded by LOC100534482 or ENSONIG00000004624 or ENSONIG00000010731 or ENSONIG00000010735 or ENSONIG00000015663 or ENSONIG00000020570 or LOC100707235 or LOC100699344 or ENSONIG00000021087 or LOC109196241 or ENSONIG00000027491 or ENSONIG00000027852 or LOC100708034 or ENSONIG00000029855 or ENSONIG00000030092 or LOC100708305 or ENSONIG00000033191 or LOC102077549 or LOC112841630 or ENSONIG00000034086 or LOC112841656 or LOC109204527 or ENSONIG00000037642 or ENSONIG00000037955 or ENSONIG00000038341 or ENSONIG00000038601 or ENSONIG00000040042 or LOC109204569 or LOC102077353 or ENSONIG00000040648 or ENSONIG00000042403 or LOC106098479. PMID 7263841.
- 3,5-diiodo-L-thyronine + UDP-glucuronate -> 3,5-diiodo-L-thyronine-beta-D-glucuronoside + H+ + UDP in the endoplasmic reticulum. HMR_6843 (EC 2.4.1.17), encoded by LOC100534482 or ENSONIG00000004624 or ENSONIG00000010731 or ENSONIG00000010735 or ENSONIG00000015663 or ENSONIG00000020570 or LOC100707235 or LOC100699344 or ENSONIG00000021087 or LOC109196241 or ENSONIG00000027491 or ENSONIG00000027852 or LOC100708034 or ENSONIG00000029855 or ENSONIG00000030092 or LOC100708305 or ENSONIG00000033191 or LOC102077549 or LOC112841630 or ENSONIG00000034086 or LOC112841656 or LOC109204527 or ENSONIG00000037642 or ENSONIG00000037955 or ENSONIG00000038341 or ENSONIG00000038601 or ENSONIG00000040042 or LOC109204569 or LOC102077353 or ENSONIG00000040648 or ENSONIG00000042403 or LOC106098479. PMID 3988241, 7263841, 8333863.
- 3,5-diiodo-L-thyronine + NADPH <-> 3-monoiodo-L-thyronine + iodide + NADP+ in the endoplasmic reticulum. HMR_6849 (EC 1.97.1.10), encoded by ENSONIG00000020507 or dio1.
- 3,3-diiodo-L-thyronine + iodide + NADP+ <-> NADPH + triiodothyronine in the endoplasmic reticulum. HMR_6827 (EC 1.97.1.10, 1.97.1.11), encoded by ENSONIG00000020507 or dio1.
- triiodothyronine + UDP-glucuronate -> 3,5,3-triiodo-L-thyronine-beta-D-glucuronoside + H+ + UDP in the endoplasmic reticulum. HMR_6799 (EC 2.4.1.17), encoded by LOC100534482 or ENSONIG00000004624 or ENSONIG00000010731 or ENSONIG00000010735 or ENSONIG00000015663 or ENSONIG00000020570 or LOC100707235 or LOC100699344 or ENSONIG00000021087 or LOC109196241 or ENSONIG00000027491 or ENSONIG00000027852 or LOC100708034 or ENSONIG00000029855 or ENSONIG00000030092 or LOC100708305 or ENSONIG00000033191 or LOC102077549 or LOC112841630 or ENSONIG00000034086 or LOC112841656 or LOC109204527 or ENSONIG00000037642 or ENSONIG00000037955 or ENSONIG00000038341 or ENSONIG00000038601 or ENSONIG00000040042 or LOC109204569 or LOC102077353 or ENSONIG00000040648 or ENSONIG00000042403 or LOC106098479. PMID 7263841, 8405382.
- 3,5-diiodo-L-thyronine + iodide + NADP+ <-> NADPH + triiodothyronine in the endoplasmic reticulum. HMR_6841 (EC 1.97.1.10), encoded by ENSONIG00000020507 or dio1.
- iodide + NADP+ + triiodothyronine <-> NADPH + thyroxine in the endoplasmic reticulum. HMR_6855 (EC 1.97.1.10), encoded by ENSONIG00000020507 or dio1.
- thyroxine + UDP-glucuronate -> 3,5,3,5-tetraiodo-L-thyronine-beta-D-glucuronoside + H+ + UDP in the endoplasmic reticulum. HMR_6801 (EC 2.4.1.17), encoded by LOC100534482 or ENSONIG00000004624 or ENSONIG00000010731 or ENSONIG00000010735 or ENSONIG00000015663 or ENSONIG00000020570 or LOC100707235 or LOC100699344 or ENSONIG00000021087 or LOC109196241 or ENSONIG00000027491 or ENSONIG00000027852 or LOC100708034 or ENSONIG00000029855 or ENSONIG00000030092 or LOC100708305 or ENSONIG00000033191 or LOC102077549 or LOC112841630 or ENSONIG00000034086 or LOC112841656 or LOC109204527 or ENSONIG00000037642 or ENSONIG00000037955 or ENSONIG00000038341 or ENSONIG00000038601 or ENSONIG00000040042 or LOC109204569 or LOC102077353 or ENSONIG00000040648 or ENSONIG00000042403 or LOC106098479. PMID 7263841, 8405382.
- 3,3-diiodo-L-thyronine + iodide + NADP+ <-> NADPH + reverse triiodthyronine in the endoplasmic reticulum. HMR_6835 (EC 1.97.1.10), encoded by ENSONIG00000020507 or dio1.
- reverse triiodthyronine + UDP-glucuronate -> 3,3,5-triiodo-L-thyronine-beta-D-glucuronoside + H+ + UDP in the endoplasmic reticulum. HMR_6837 (EC 2.4.1.17), encoded by LOC100534482 or ENSONIG00000004624 or ENSONIG00000010731 or ENSONIG00000010735 or ENSONIG00000015663 or ENSONIG00000020570 or LOC100707235 or LOC100699344 or ENSONIG00000021087 or LOC109196241 or ENSONIG00000027491 or ENSONIG00000027852 or LOC100708034 or ENSONIG00000029855 or ENSONIG00000030092 or LOC100708305 or ENSONIG00000033191 or LOC102077549 or LOC112841630 or ENSONIG00000034086 or LOC112841656 or LOC109204527 or ENSONIG00000037642 or ENSONIG00000037955 or ENSONIG00000038341 or ENSONIG00000038601 or ENSONIG00000040042 or LOC109204569 or LOC102077353 or ENSONIG00000040648 or ENSONIG00000042403 or LOC106098479. PMID 1339448, 7263841, 8405382.
- 5,6-dihydroxyindole-2-carboxylate + O2 -> 5,6-indolequinone-2-carboxylate + H2O2 in the cytosol. HMR_6889 (EC 1.1.3.-, 1.14.18.1), encoded by LOC100700374 or tyr or LOC100711312 or tyrp1b. PMID 11171088.
- O2 + phenylalanine -> 2-phenylacetamide + CO2 + H2O in the cytosol. L-Phenylalanine:Oxygen Oxidoreductase (Decarboxylating) (EC 1.11.1.7), encoded by mpx or pxdn or LOC100701938 or epx or LOC100706151.
- 2-phenylacetamide + H2O -> H+ + NH3 + phenylacetate in the cytosol. 2-Phenylacetamide Amidohydrolase (EC 3.5.1.4), encoded by faah2b.
- ATP + CoA + phenylacetate -> AMP + phenylacetyl-CoA + PPi in the cytosol. HMR_8794, no gene assigned.
- glutamine + phenylacetyl-CoA -> CoA + phenylacetylglutamine in the cytosol. HMR_8795, no gene assigned.
- glycine + phenylacetyl-CoA -> CoA + H+ + phenylacetylglycine in the cytosol. HMR_8796 (EC 2.3.1.13), encoded by LOC100710560 or LOC109194376 or LOC106097937.
- O2 + phenylalanine + tetrahydrobiopterin -> 4alpha-hydroxytetrahydrobiopterin + tyrosine in the cytosol. HMR_8539 (EC 1.14.16.1), encoded by pah.
- 3,3-diiodo-L-thyronine + PAPS -> 3,3-diiodo-L-thyronine-4-O-sulfate + H+ + PAP in the cytosol. HMR_6829 (EC 2.8.2.-), encoded by hs6st1a or hs6st2 or hs3st3b1a or gal3st2 or ENSONIG00000007254 or hs6st3b or hs2st1a or sult1st6 or LOC100696783 or sult4a1 or chst10 or gal3st3 or ndst1a or usta or ndst3 or LOC100694282 or hs2st1b or chst2b or ENSONIG00000020604 or chst7 or ENSONIG00000027541 or LOC109200287 or si:dkey-121b10.7 or gal3st4 or LOC100692215 or ENSONIG00000040135 or ENSONIG00000042387. PMID 10199779, 9463486, 8767510, 11397879, 12039030.
- 3,3-diiodo-L-thyronine-4-O-sulfate + H2O -> 3,3-diiodo-L-thyronine + H+ + sulfate in the cytosol. HMR_6831 (EC 3.1.6.2), encoded by sts. PMID 8767510, 2765556, 7263841, 11861502, 3988241.